A KEGG organism pathway
Organism: Methylomonas methanica (Prokaryotes > Bacteria > other Gammaproteobacteria > Methylomonas)
Derived from the reference map by orthology, which does not show that the pathway is active here.

[Reaction sequence 1]
1. L-Glutamate => gamma-L-Glutamyl-L-cysteine. ATP + L-Glutamate + L-Cysteine <=> ADP + Orthophosphate + gamma-L-Glutamyl-L-cysteine (R00894, EC 6.3.2.2). Catalysed by glutamate---cysteine ligase: Metme_3186.
2. gamma-L-Glutamyl-L-cysteine => Glutathione. ATP + gamma-L-Glutamyl-L-cysteine + Glycine <=> ADP + Orthophosphate + Glutathione (R00497, EC 6.3.2.3). Catalysed by glutathione synthase: Metme_0128.

[Further reactions]
- 5-Oxoproline => L-Glutamate. ATP + 5-Oxoproline + 2 H2O <=> ADP + Orthophosphate + L-Glutamate (R00251, EC 3.5.2.9). Catalysed by 5-oxoprolinase (ATP-hydrolysing): Metme_2455.
- NADPH + Glutathione disulfide => NADP+ + Glutathione. 2 Glutathione + NADP+ <=> Glutathione disulfide + NADPH + H+ (R00115, EC 1.8.1.7). Catalysed by glutathione reductase (NADPH): Metme_0967.
- Glutathione => Glutathione disulfide. Hydrogen peroxide + 2 Glutathione <=> Glutathione disulfide + 2 H2O (R00274, EC 1.11.1.9). Catalysed by glutathione peroxidase: Metme_1481.
- Cys-Gly => Glycine + L-Cysteine. Cys-Gly + H2O <=> L-Cysteine + Glycine (R00899, EC 3.4.11.1, 3.4.11.2). Catalysed by leucyl aminopeptidase: Metme_4400; aminopeptidase N: Metme_4195.
- RX + Glutathione => R-S-Glutathione. RX + Glutathione <=> Halide + R-S-Glutathione (R03522, EC 2.5.1.18). Catalysed by glutathione S-transferase: Metme_0941, Metme_3500, Metme_4458.
- R-S-Cysteinylglycine => S-Substituted L-cysteine + Glycine. R-S-Cysteinylglycine + H2O <=> S-Substituted L-cysteine + Glycine (R04951, EC 3.4.11.1, 3.4.11.2). Catalysed by leucyl aminopeptidase: Metme_4400; aminopeptidase N: Metme_4195.
- NADP+ => NADPH. Isocitrate + NADP+ <=> 2-Oxoglutarate + CO2 + NADPH + H+ (R00267, EC 1.1.1.42). Catalysed by isocitrate dehydrogenase: Metme_4271.
- NADP+ => NADPH. 6-Phospho-D-gluconate + NADP+ <=> D-Ribulose 5-phosphate + CO2 + NADPH + H+ (R01528, EC 1.1.1.44). Catalysed by 6-phosphogluconate dehydrogenase: Metme_0651, Metme_2919.
- NADP+ => NADPH. beta-D-Glucose 6-phosphate + NADP+ <=> D-Glucono-1,5-lactone 6-phosphate + NADPH + H+ (R02736, EC 1.1.1.363, 1.1.1.49). Catalysed by glucose-6-phosphate 1-dehydrogenase: Metme_0553, Metme_0649, Metme_0813, Metme_2910.
- Putrescine => Spermidine. S-Adenosylmethioninamine + Putrescine <=> 5'-Methylthioadenosine + Spermidine (R01920, EC 2.5.1.16). Catalysed by spermidine synthase: Metme_0196, Metme_2207.
- Cadaverine => Aminopropylcadaverine. S-Adenosylmethioninamine + Cadaverine <=> 5'-Methylthioadenosine + Aminopropylcadaverine (R08359, EC 2.5.1.16). Catalysed by spermidine synthase: Metme_0196, Metme_2207.

The pathway described above: Glutathione metabolism - Methylomonas methanica
KEGG pathway mmt00480
Class: Metabolism > Metabolism of other amino acids

[Modules complete in this genome]
- Glutathione biosynthesis, glutamate => glutathione (M00118)
